A KEGG organism pathway
Organism: Plautia stali symbiont (Prokaryotes > Bacteria > Enterobacteria > unclassified Enterobacteriaceae)
Derived from the reference map by orthology, which does not show that the pathway is active here.
Only part of this genome's gene assignments is listed here.

[Reactions]
* 1D-myo-Inositol 3-phosphate => myo-Inositol. 1D-myo-Inositol 3-phosphate + H2O <=> myo-Inositol + Orthophosphate (R01187, EC 3.1.3.25). Catalysed by myo-inositol-1(or 4)-monophosphatase: E05_26890.
* Inositol 1-phosphate => myo-Inositol. Inositol 1-phosphate + H2O <=> myo-Inositol + Orthophosphate (R01185, EC 3.1.3.25). Catalysed by myo-inositol-1(or 4)-monophosphatase: E05_26890.
* myo-Inositol <=> 2,4,6/3,5-Pentahydroxycyclohexanone. myo-Inositol + NAD+ <=> 2,4,6/3,5-Pentahydroxycyclohexanone + NADH + H+ (R01183, EC 1.1.1.18). Catalysed by myo-inositol 2-dehydrogenase / D-chiro-inositol 1-dehydrogenase: E05_41740, E05_42100.
* 2,4,6/3,5-Pentahydroxycyclohexanone <=> 3D-3,5/4-Trihydroxycyclohexane-1,2-dione. 2,4,6/3,5-Pentahydroxycyclohexanone <=> 3D-3,5/4-Trihydroxycyclohexane-1,2-dione + H2O (R02782, EC 4.2.1.44). Catalysed by inosose dehydratase: E05_41730.
* 3D-3,5/4-Trihydroxycyclohexane-1,2-dione => 5-Deoxy-D-glucuronate. 3D-3,5/4-Trihydroxycyclohexane-1,2-dione + H2O <=> 5-Deoxy-D-glucuronate (R08603, EC 3.7.1.22). Catalysed by 3D-(3,5/4)-trihydroxycyclohexane-1,2-dione acylhydrolase (decyclizing): E05_41750.
* 5-Deoxy-D-glucuronate <=> 2-Deoxy-5-keto-D-gluconic acid (R08503, EC 5.3.1.30). Catalysed by 5-deoxy-glucuronate isomerase: E05_22310.
* 2-Deoxy-5-keto-D-gluconic acid => 2-Deoxy-5-keto-D-gluconic acid 6-phosphate. 2-Deoxy-5-keto-D-gluconic acid + ATP <=> 2-Deoxy-5-keto-D-gluconic acid 6-phosphate + ADP (R05661, EC 2.7.1.92). Catalysed by 5-dehydro-2-deoxygluconokinase: E05_41770.
* 3-Oxopropanoate => Acetyl-CoA. 3-Oxopropanoate + CoA + NAD+ <=> Acetyl-CoA + CO2 + NADH + H+ (R00705, EC 1.2.1.18, 1.2.1.27). Catalysed by malonate-semialdehyde dehydrogenase (acetylating) / methylmalonate-semialdehyde dehydrogenase: mmsA (E05_22320).
* 3-Oxopropanoate => Acetyl-CoA. 3-Oxopropanoate + CoA + NADP+ <=> Acetyl-CoA + CO2 + NADPH + H+ (R00706, EC 1.2.1.18). Catalysed by malonate-semialdehyde dehydrogenase (acetylating) / methylmalonate-semialdehyde dehydrogenase: mmsA.
* Glycerone phosphate => D-Glyceraldehyde 3-phosphate. D-Glyceraldehyde 3-phosphate <=> Glycerone phosphate (R01015, EC 5.3.1.1). Catalysed by triosephosphate isomerase (TIM): tpiA (E05_31810).
* myo-Inositol 4-phosphate => myo-Inositol. myo-Inositol 4-phosphate + H2O <=> myo-Inositol + Orthophosphate (R01186, EC 3.1.3.25). Catalysed by myo-inositol-1(or 4)-monophosphatase: E05_26890.
* 1D-chiro-Inositol <=> 1-Keto-D-chiro-inositol. 1D-chiro-Inositol + NAD+ <=> 1-Keto-D-chiro-inositol + NADH + H+ (R09951, EC 1.1.1.369). Catalysed by myo-inositol 2-dehydrogenase / D-chiro-inositol 1-dehydrogenase: E05_41740, E05_42100.

This pathway is Inositol phosphate metabolism - Plautia stali symbiont.
KEGG pathway psts00562
Class: Metabolism > Carbohydrate metabolism
